Organism: Phyllostachys edulis
Source: MapMan bin assignment (PLAZA 5.0)

Genes assigned to this bin (1):
- PH02Gene30464

MapMan bin: DNA damage response > homologous recombination repair (HR) > DNA resection MRE11-RAD50-NBS1 (MRN) complex > component RAD50
Identifier: 14.3.3.2
Parent bin: DNA damage response > homologous recombination repair (HR) > DNA resection MRE11-RAD50-NBS1 (MRN) complex
